Gut microbiome atlas model msp_0969: Butanoate metabolism
Organism: Olsenella provencensis (metagenomic species pangenome msp_0969)
6 reactions.
The model file names no subsystems; reactions are grouped by the subsystem or pathway that their identifiers have in BiGG, VMH, KEGG or MetaCyc, so a group may be only a fragment of its pathway.

reaction | equation | compartment | EC | gene rule | PMID
rxn00869: butyraldehyde:NAD+ oxidoreductase (CoA-acetylating) | NAD + CoA + Butanal → NADH + H+ + Butyryl-CoA | cytosol | 1.2.1.10, 1.2.1.57 | - | -
rxn02527 | NADH + H+ + Butanal → NAD + n-Butanol | cytosol | 1.1.1.- | - | -
rxn02528 | NADPH + H+ + Butanal ⇌ NADP + n-Butanol | cytosol | 1.1.1.- | - | -
rxn02768 | H2O + Glutaconyl-1-CoA ⇌ 2-Hydroxyglutaryl-CoA | cytosol | 4.2.1.- | - | -
rxn02810: (E)-Glutaconate CoA-transferase | Acetyl-CoA + 2-Hydroxyglutarate ⇌ Acetate + 2-Hydroxyglutaryl-CoA | cytosol | 2.8.3.12 | - | -
rxn03641: acetyl-CoA: 4-hydroxybutanoate CoA transferase | Acetyl-CoA + 4-Hydroxybutanoate ⇌ Acetate + 4-Hydroxybutyryl-CoA | cytosol | 2.8.3.- | - | -